Carbohydrate-active enzymes of one genome, by CAZy family (locus or protein name [GenBank protein]).
GlycosylTransferases (GT) in 2 proteins; Carbohydrate-Binding Modules (CBM) in 1 proteins

GT2 (1): ACJA27_01300 [XKS42553.1]
GTnc (1): ACJA27_01355 [XKS42564.1]
CBM32 (1): ACJA27_02410 [XKS42106.1]

Together, these records describe Mycoplasmopsis lipophila MaBy.